Protein homeostasis > proteolysis > protease inhibitor activities > PR6 protease inhibitor
Oryza sativa Japonica Group, MapMan bin assignment (MapMan store resource 541)

Identifier: 19.4.6.4
Parent bin: Protein homeostasis > proteolysis > protease inhibitor activities

Genes assigned to this bin (10):
LOC136353847, LOC_Os01g42860, LOC112937351, LOC_Os05g01920, LOC_Os08g34249, LOC9271283, LOC_Os02g03140, LOC_Os08g34258, LOC107277756, LOC_Os02g03150
